S-adenosylmethioninamine biosynthesis in Lottia gigantea

Class: Amine and polyamine biosynthesis. Proteins placed by automatic annotation (unreviewed entries).

Sub-pathway: S-adenosylmethioninamine from S-adenosyl-L-methionine
Step 1 of 1: adenosylmethionine decarboxylase (EC 4.1.1.50). Genes: LOTGIDRAFT_205808 (V3ZX84)
  S-adenosyl-L-methionine + H(+) = S-adenosyl 3-(methylsulfanyl)propylamine + CO2 [RHEA:15981]
